DNA replication in Chiloscyllium punctatum

Class: Genetic information processing. Proteins placed by automatic annotation (unreviewed entries).

Member: ribonucleoside-diphosphate reductase (EC 1.17.4.1). Genes: chiPu_0019082 (A0A401RRD1)
  a 2'-deoxyribonucleoside 5'-diphosphate + [thioredoxin]-disulfide + H2O = a ribonucleoside 5'-diphosphate + [thioredoxin]-dithiol [RHEA:23252]
